NAD(+) biosynthesis in Eikenella longinqua

Class: Cofactor biosynthesis. Proteins placed by automatic annotation (unreviewed entries).

Sub-pathway: nicotinate D-ribonucleotide from nicotinate
Step 1 of 1: nicotinate phosphoribosyltransferase (EC 6.3.4.21). Genes: pncB (A7P95_09855, A0A1A9RV87)
  5-phospho-alpha-D-ribose 1-diphosphate + nicotinate + ATP + H2O = nicotinate beta-D-ribonucleotide + ADP + phosphate + diphosphate [RHEA:36163]

Sub-pathway: deamido-NAD(+) from nicotinate D-ribonucleotide
Step 1 of 1: nicotinate-nucleotide adenylyltransferase (EC 2.7.7.18). Genes: nadD (A7P95_06445, A0A1A9RWM5)
  nicotinate beta-D-ribonucleotide + ATP + H(+) = deamido-NAD(+) + diphosphate [RHEA:22860]

Sub-pathway: NAD(+) from deamido-NAD(+) (ammonia route)
Step 1 of 1: NAD(+) synthase (EC 6.3.1.5). Genes: A7P95_08785 (A0A1A9RW70)
  deamido-NAD(+) + NH4(+) + ATP = AMP + diphosphate + NAD(+) + H(+) [RHEA:21188]
